2-deoxy-D-ribose 1-phosphate degradation in Mycolicibacterium doricum

Class: Carbohydrate degradation. Proteins placed by automatic annotation (unreviewed entries).

Sub-pathway: D-glyceraldehyde 3-phosphate and acetaldehyde from 2-deoxy-alpha-D-ribose 1-phosphate
Step 2 of 2: deoxyribose-phosphate aldolase (EC 4.1.2.4). Genes: deoC (AWC01_00745, A0A1X1SWF7)
  2-deoxy-D-ribose 5-phosphate = D-glyceraldehyde 3-phosphate + acetaldehyde [RHEA:12821]
